# FEV
Organism: Homo sapiens
Evidence: text mining, prediction, high-throughput screens or automatic expansion of pathway diagrams; not curated as such by hand
Identifier: Q99581
Protein name: Protein FEV

Text-mined or predicted regulation:
1. Transcription factors without a cited paper, each regulates transcription of FEV: CTBP2, SUZ12 [ENCODE-proximal]; CTCF, HNF4A [PAZAR, DoRothEA confidence D]